A KEGG organism pathway
Organism: Methanimicrococcus stummii (Prokaryotes > Archaea > Methanobacteriota > Methanimicrococcus)
Derived from the reference map by orthology, which does not show that the pathway is active here.

Genes
mutS (MmiEs2_14500): DNA mismatch repair protein MutS [K03555]
mutS2 (MmiEs2_12230): Endonuclease MutS2 [K07456]
mutL (MmiEs2_14550): DNA mismatch repair protein MutL [K03572]
MmiEs2_01990: hypothetical protein [K07462; EC 3.1.-.-]
polC (MmiEs2_12300): DNA polymerase III PolC-type [K02342; EC 2.7.7.7]
MmiEs2_13240: hypothetical protein [K04802]
MmiEs2_14350: hypothetical protein [K07466]
lig (MmiEs2_09720): DNA ligase [K10747; EC 6.5.1.1, 6.5.1.6, 6.5.1.7]

This pathway is Mismatch repair - Methanimicrococcus stummii.
KEGG pathway mees03430
Class: Genetic Information Processing > Replication and repair

DNA mismatch repair (MMR) is a highly conserved biological pathway that plays a key role in maintaining genomic stability. MMR corrects DNA mismatches generated during DNA replication, thereby preventing mutations from becoming permanent in dividing cells. MMR also suppresses homologous recombination and was recently shown to play a role in DNA damage signaling. Defects in MMR are associated with genome-wide instability, predisposition to certain types of cancer including HNPCC, resistance to certain chemotherapeutic agents, and abnormalities in meiosis and sterility in mammalian systems. The Escherichia coli MMR pathway has been extensively studied and is well characterized. In E. coli, the mismatch-activated MutS-MutL-ATP complex licenses MutH to incise the nearest unmethylated GATC sequence. UvrD and an exonuclease generate a gap. This gap is filled by pol III and DNA ligase. The GATC sites are then methylated by Dam. Several human MMR proteins have been identified based on their homology to E. coli MMR proteins. These include human homologs of MutS and MutL. Although E. coli MutS and MutL proteins are homodimers, human MutS and MutL homologs are heterodimers. The role of hemimethylated dGATC sites as a signal for strand discrimination is not conserved from E. coli to human. Human MMR is presumed to be nick-directed in vivo, and is thought to discriminate daughter and template strands using a strand-specific nick.
